Clusters of the STRING functional association network
Organism: Oryza nivara

Mixed, incl. Protein of unknown function (DUF4057), and Transcription factor IBH1-like, bHLH domain: A0A0E0G3I8, A0A0E0GLI0, A0A0E0H6E7, A0A0E0HFY6, A0A0E0HQT3, A0A0E0HTR8
Mixed, incl. Non-specific lipid-transfer protein type 2, and Zinc-ribbon: A0A0E0G9K4, A0A0E0H6U2, A0A0E0HS43, A0A0E0HV36, A0A0E0IV72
Mixed, incl. Transcription factor PRE, and Protein of unknown function DUF3511: A0A0E0FKS1, A0A0E0GN35, A0A0E0GPX2, A0A0E0HL15, A0A0E0I786
Mixed, incl. IRK-interacting protein-like, and Domain of unknown function DUF4408: A0A0E0FEX3, A0A0E0FKE7, A0A0E0H2M4, A0A0E0H5P5, A0A0E0HVW2, A0A0E0I2D7, A0A0E0ICF8, A0A0E0IM53
Mixed, incl. Innate immune response activating cell surface receptor signaling pathway, and Transcription factor PRE: A0A0E0FV42, A0A0E0G9B9, A0A0E0HMY4, A0A0E0IWA0, A0A0E0J2R4
Mixed, incl. Protein of unknown function (DUF642), and MORF/ORRM1/DAG-like: A0A0E0FI42, A0A0E0GVC7, A0A0E0HG11, A0A0E0HK37, A0A0E0JBS2
Mixed, incl. Protein of unknown function DUF1195, and Cleavage site for pathogenic type III effector avirulence factor Avr: A0A0E0FPF7, A0A0E0FV74, A0A0E0FY50, A0A0E0GJE9, A0A0E0GN20, A0A0E0GPK9, A0A0E0H2W6, A0A0E0HHT4, A0A0E0HLN7, A0A0E0J614
Mixed, incl. Protein of unknown function DUF1195, and DUF642 L-galactono-1,4-lactone-responsive gene 2-like domain: A0A0E0FPF7, A0A0E0FV74, A0A0E0GJE9, A0A0E0GPK9, A0A0E0HLN7
Mixed, incl. EF hand associated, and Myosin: A0A0E0FY17, A0A0E0FZR7, A0A0E0GIB4, A0A0E0GVF3, A0A0E0HXK4, A0A0E0I0J1, A0A0E0I2D1, A0A0E0IG39, A0A0E0J5Y1, A0A0E0J9H3, A0A0E0JCW0
Mixed, incl. Transcription factor PRE, and Flowering: A0A0E0G8H6, A0A0E0GRW7, A0A0E0HL83, A0A0E0I5Y5, A0A0E0ID28, A0A0E0IMS6
Mixed, incl. EF hand associated, and Myosin N-terminal SH3-like domain: A0A0E0FZR7, A0A0E0GIB4, A0A0E0GVF3, A0A0E0HXK4, A0A0E0IG39, A0A0E0J9H3
Mixed, incl. Regulation of cell cycle checkpoint, and Protein PHOX1-4: A0A0E0FL16, A0A0E0FUX7, A0A0E0G975, A0A0E0IEY5, A0A0E0INH6
Mixed, incl. Xylanase inhibitor I-like, and rRNA (uridine-N3-)-methyltransferase activity: A0A0E0G8Y4, A0A0E0H423, A0A0E0HE82, A0A0E0I5I7, A0A0E0J2R7
Mixed, incl. WUSCHEL-related homeobox 8/9-like, and MORF/ORRM1/DAG-like: A0A0E0FN87, A0A0E0G5F3, A0A0E0GZ54, A0A0E0HMH2, A0A0E0I1L3, A0A0E0IK31, A0A0E0IM66, A0A0E0IPD5, A0A0E0IQX2, A0A0E0J520
Mixed, incl. WUSCHEL-related homeobox 8/9-like, and Vesicle tethering involved in exocytosis: A0A0E0FN87, A0A0E0GZ54, A0A0E0I1L3, A0A0E0IPD5, A0A0E0J520
Mixed, incl. MORF/ORRM1/DAG-like, and Fasciclin-like arabinogalactan protein, group A: A0A0E0G5F3, A0A0E0HMH2, A0A0E0IK31, A0A0E0IM66, A0A0E0IQX2
Mixed, incl. Filament-like plant protein, and Protein of unknown function (DUF642): A0A0E0FSC5, A0A0E0FTE8, A0A0E0GLV1, A0A0E0H7X9, A0A0E0I5N8, A0A0E0IPW4
Mixed, incl. Late embryogenesis abundant protein At5g17165-like, and Protein PHOX1-4: A0A0E0FGY3, A0A0E0GI01, A0A0E0GWP5, A0A0E0H5F2, A0A0E0IGK1, A0A0E0J395
Mixed, incl. Fasciclin-like arabinogalactan protein, group A, and Heavy metal binding protein HIPP-like: A0A0E0FJC4, A0A0E0GAD4, A0A0E0GH04, A0A0E0HCU9, A0A0E0IE01
Mixed, incl. Xylanase inhibitor I-like, and Heavy metal-associated isoprenylated plant protein 47: A0A0E0FGQ6, A0A0E0H1X8, A0A0E0HE83, A0A0E0IAH4, A0A0E0III7, A0A0E0IZF6
Mixed, incl. Protein of unknown function DUF247, plant, and Hydrophobic seed protein domain: A0A0E0FGR8, A0A0E0FL10, A0A0E0FL19, A0A0E0FL21, A0A0E0FRJ3, A0A0E0FXG8, A0A0E0FXG9, A0A0E0G4F9, A0A0E0G7C0, A0A0E0G7C6, A0A0E0G7R0, A0A0E0G915, A0A0E0GAS4, A0A0E0GJS1, A0A0E0GKT8, A0A0E0GNF8, A0A0E0GNT6, A0A0E0GP53, A0A0E0GP61, A0A0E0GPI2, A0A0E0H5I7, A0A0E0H832, A0A0E0H8Y8, A0A0E0H8Z1, A0A0E0HBA0, A0A0E0HJ10, A0A0E0HJ12, A0A0E0HQD0, A0A0E0HS14, A0A0E0HVV9, A0A0E0HVW5, A0A0E0HX43, A0A0E0HY42, A0A0E0HYD7, A0A0E0HYL2, A0A0E0I0Y2, A0A0E0I691, A0A0E0I692, A0A0E0I7M9, A0A0E0I9D5, A0A0E0IBC3, A0A0E0IBF4, A0A0E0IDZ1, A0A0E0IHN8, A0A0E0IKY8, A0A0E0ILM8, A0A0E0ISL6, A0A0E0IT15, A0A0E0IW92, A0A0E0IWA1, A0A0E0IWA2, A0A0E0IX48, A0A0E0IX84, A0A0E0J1R2, A0A0E0J3H3, A0A0E0J7W7
Mixed, incl. Protein of unknown function DUF247, plant, and Hydrophobic seed protein domain: A0A0E0FGR8, A0A0E0FL10, A0A0E0FL21, A0A0E0FRJ3, A0A0E0FXG9, A0A0E0G4F9, A0A0E0G7C0, A0A0E0G7C6, A0A0E0G7R0, A0A0E0G915, A0A0E0GAS4, A0A0E0GJS1, A0A0E0GKT8, A0A0E0GNF8, A0A0E0GNT6, A0A0E0GP61, A0A0E0H5I7, A0A0E0H832, A0A0E0H8Y8, A0A0E0H8Z1, A0A0E0HBA0, A0A0E0HJ10, A0A0E0HJ12, A0A0E0HQD0, A0A0E0HS14, A0A0E0HVV9, A0A0E0HVW5, A0A0E0HX43, A0A0E0HY42, A0A0E0HYD7, A0A0E0I0Y2, A0A0E0I691, A0A0E0I692, A0A0E0I7M9, A0A0E0I9D5, A0A0E0IBC3, A0A0E0IBF4, A0A0E0IDZ1, A0A0E0IHN8, A0A0E0IKY8, A0A0E0ILM8, A0A0E0ISL6, A0A0E0IW92, A0A0E0IWA1, A0A0E0IWA2, A0A0E0IX84, A0A0E0J1R2, A0A0E0J3H3, A0A0E0J7W7
Mixed, incl. Protein of unknown function DUF247, plant, and Hydrophobic seed protein domain: A0A0E0FGR8, A0A0E0FL10, A0A0E0FL21, A0A0E0FRJ3, A0A0E0FXG9, A0A0E0G4F9, A0A0E0G7C0, A0A0E0G7C6, A0A0E0G7R0, A0A0E0GAS4, A0A0E0GKT8, A0A0E0GNF8, A0A0E0GNT6, A0A0E0GP61, A0A0E0H5I7, A0A0E0H832, A0A0E0H8Z1, A0A0E0HBA0, A0A0E0HJ12, A0A0E0HS14, A0A0E0HX43, A0A0E0HY42, A0A0E0HYD7, A0A0E0I692, A0A0E0I7M9, A0A0E0IDZ1, A0A0E0IKY8, A0A0E0ILM8, A0A0E0ISL6, A0A0E0IWA1, A0A0E0IWA2, A0A0E0IX84, A0A0E0J1R2, A0A0E0J3H3
Mostly uncharacterized, incl. Protein BIC, and Protein of unknown function (DUF740): A0A0E0FL21, A0A0E0FRJ3, A0A0E0G4F9, A0A0E0G7C0, A0A0E0G7C6, A0A0E0G7R0, A0A0E0GAS4, A0A0E0GP61, A0A0E0H832, A0A0E0HBA0, A0A0E0HYD7, A0A0E0I692, A0A0E0I7M9, A0A0E0ILM8, A0A0E0ISL6, A0A0E0J3H3
Mixed, incl. Protein of unknown function (DUF740), and E3 ubiquitin-protein ligase PUB22/23/24-like: A0A0E0G7C0, A0A0E0G7C6, A0A0E0H832, A0A0E0ISL6, A0A0E0J3H3
Mixed, incl. Protein BIC, and Non-specific lipid-transfer protein type 2: A0A0E0FL21, A0A0E0FRJ3, A0A0E0G7R0, A0A0E0GP61, A0A0E0I7M9, A0A0E0ILM8
Mostly uncharacterized, incl. Innate immune response activating cell surface receptor signaling pathway, and Aleurone grain membrane: A0A0E0FL10, A0A0E0FXG9, A0A0E0GKT8, A0A0E0GNF8, A0A0E0H5I7, A0A0E0HJ12, A0A0E0HS14, A0A0E0HX43, A0A0E0HY42, A0A0E0IDZ1, A0A0E0IKY8, A0A0E0IWA1, A0A0E0IWA2, A0A0E0IX84, A0A0E0J1R2
Mixed, incl. Innate immune response activating cell surface receptor signaling pathway, and Aleurone grain membrane: A0A0E0GNF8, A0A0E0HJ12, A0A0E0HX43, A0A0E0HY42, A0A0E0IKY8, A0A0E0IWA1
Mixed, incl. MORF/ORRM1/DAG-like, and C1 domain: A0A0E0FL10, A0A0E0FXG9, A0A0E0H5I7, A0A0E0HS14, A0A0E0IX84
Mixed, incl. Plant protein of unknown function, and Hydrophobic seed protein domain: A0A0E0GJS1, A0A0E0H8Y8, A0A0E0HJ10, A0A0E0HQD0, A0A0E0HVV9, A0A0E0I0Y2, A0A0E0I691, A0A0E0I9D5, A0A0E0IBC3, A0A0E0IBF4, A0A0E0IHN8, A0A0E0IW92, A0A0E0J7W7
Mixed, incl. Hydrophobic seed protein domain, and Transcriptional repressor, ovate: A0A0E0GJS1, A0A0E0HJ10, A0A0E0HQD0, A0A0E0I691, A0A0E0IBF4, A0A0E0IW92
Mixed, incl. Transcription factor IBH1-like, bHLH domain, and FAR1 DNA binding domain: A0A0E0FL19, A0A0E0FXG8, A0A0E0GP53, A0A0E0GPI2, A0A0E0HYL2, A0A0E0IT15, A0A0E0IX48
Mixed, incl. Cotton fibre expressed protein: A0A0E0G3V1, A0A0E0G995, A0A0E0IDA3, A0A0E0IRI0, A0A0E0J4L5
Mostly uncharacterized, incl. Fasciclin-like arabinogalactan protein, and Plant protein of unknown function: A0A0E0FF39, A0A0E0FVM4, A0A0E0FVU9, A0A0E0FXL8, A0A0E0G8W8, A0A0E0GB82, A0A0E0GD68, A0A0E0GFT6, A0A0E0GGL9, A0A0E0GLA4, A0A0E0GS64, A0A0E0GY39, A0A0E0GYN4, A0A0E0GZM7, A0A0E0H5U4, A0A0E0H8V6, A0A0E0HFJ9, A0A0E0IA61, A0A0E0IDQ0, A0A0E0IED2, A0A0E0IFJ5, A0A0E0IJ69, A0A0E0IJC2, A0A0E0IML8, A0A0E0IVV6, A0A0E0J2S5, A0A0E0J5I4, A0A0E0J8C0, A0A0E0J9B5, A0A0E0JAB1, A0A0E0JAC3, A0A0E0JBF9
Mostly uncharacterized, incl. Fasciclin-like arabinogalactan protein, and NUMOD3 motif: A0A0E0FVM4, A0A0E0FVU9, A0A0E0FXL8, A0A0E0G8W8, A0A0E0GB82, A0A0E0GD68, A0A0E0GFT6, A0A0E0GGL9, A0A0E0GS64, A0A0E0GY39, A0A0E0GYN4, A0A0E0H5U4, A0A0E0H8V6, A0A0E0HFJ9, A0A0E0IA61, A0A0E0IDQ0, A0A0E0IFJ5, A0A0E0IJ69, A0A0E0IJC2, A0A0E0IML8, A0A0E0IVV6, A0A0E0J2S5, A0A0E0J5I4, A0A0E0J8C0, A0A0E0J9B5, A0A0E0JAC3, A0A0E0JBF9
Mostly uncharacterized, incl. External side of plasma membrane, and NUMOD3 motif: A0A0E0FVM4, A0A0E0FVU9, A0A0E0FXL8, A0A0E0G8W8, A0A0E0GD68, A0A0E0GFT6, A0A0E0GGL9, A0A0E0GS64, A0A0E0GY39, A0A0E0GYN4, A0A0E0H8V6, A0A0E0HFJ9, A0A0E0IDQ0, A0A0E0IFJ5, A0A0E0IJ69, A0A0E0IJC2, A0A0E0IML8, A0A0E0IVV6, A0A0E0J2S5, A0A0E0J8C0, A0A0E0J9B5, A0A0E0JBF9
Mixed, incl. External side of plasma membrane, and Interactor of constitutive active ROPs: A0A0E0FVM4, A0A0E0G8W8, A0A0E0GD68, A0A0E0GFT6, A0A0E0GGL9, A0A0E0GS64, A0A0E0GY39, A0A0E0GYN4, A0A0E0H8V6, A0A0E0HFJ9, A0A0E0IDQ0, A0A0E0IFJ5, A0A0E0J8C0, A0A0E0JBF9
Mixed, incl. Interactor of constitutive active ROPs, and Protein SOSEKI, magnoliopsida: A0A0E0GS64, A0A0E0GYN4, A0A0E0H8V6, A0A0E0IFJ5, A0A0E0J8C0, A0A0E0JBF9
Mixed, incl. External side of plasma membrane, and Root hair elongation: A0A0E0FVM4, A0A0E0G8W8, A0A0E0GD68, A0A0E0GFT6, A0A0E0IDQ0
Mixed, incl. Protein of unknown function (DUF740), and Negative regulation of cell population proliferation: A0A0E0FVU9, A0A0E0FXL8, A0A0E0IJ69, A0A0E0IJC2, A0A0E0IML8, A0A0E0J9B5
